Malonyl-CoA biosynthesis in Paenibacillus agilis

Class: Lipid metabolism. Proteins placed by automatic annotation (unreviewed entries).

Sub-pathway: malonyl-CoA from acetyl-CoA
Step 1 of 1: biotin carboxylase (EC 6.3.4.14). Genes: accC (FPZ44_06835, A0A559IYV3)
  N(6)-biotinyl-L-lysyl-[protein] + hydrogencarbonate + ATP = N(6)-carboxybiotinyl-L-lysyl-[protein] + ADP + phosphate + H(+) [RHEA:13501]
Step 1 of 1: acetyl-CoA carboxytransferase (EC 2.1.3.15). Genes: accA (FPZ44_04180, A0A559IXG6), accD (FPZ44_04175, A0A559IXH5)
  N(6)-carboxybiotinyl-L-lysyl-[protein] + acetyl-CoA = N(6)-biotinyl-L-lysyl-[protein] + malonyl-CoA [RHEA:54728]
